Pathway: Glycosaminoglycan biosynthesis - keratan sulfate - Artibeus jamaicensis (Jamaican fruit-eating bat)
KEGG pathway ajm00533
Organism: Artibeus jamaicensis (Jamaican fruit-eating bat) (Eukaryotes > Animals > Mammals > Chiroptera)
Derived from the reference map by orthology, which does not show that the pathway is active here.
Class: Metabolism > Glycan biosynthesis and metabolism

[Genes]
FUT8 (119034804): glycoprotein 6-alpha-L-fucosyltransferase [K00717; EC 2.4.1.68]
B3GNT2 (119062579): N-acetyllactosaminide beta-1,3-N-acetylglucosaminyltransferase [K00741; EC 2.4.1.149]
ST3GAL1 (119064792): beta-galactoside alpha-2,3-sialyltransferase (sialyltransferase 4A) [K00780; EC 2.4.3.2, 2.4.3.4]
ST3GAL3 (119052355): N-acetyllactosaminide alpha-2,3-sialyltransferase (sialyltransferase 6) [K00781; EC 2.4.3.6]
CHST1 (119064452): keratan sulfate 6-sulfotransferase 1 [K01022; EC 2.8.2.21]
ST3GAL2 (119055877): beta-galactoside alpha-2,3-sialyltransferase (sialyltransferase 4B) [K03368; EC 2.4.3.2, 2.4.3.4]
CHST2 (119055248): carbohydrate 6-sulfotransferase 2 [K04745; EC 2.8.2.-]
CHST4 (119063113): carbohydrate 6-sulfotransferase 4 [K04746; EC 2.8.2.-]
B4GALT1 (119060005): beta-1,4-galactosyltransferase 1 [K07966; EC 2.4.1.22, 2.4.1.90, 2.4.1.38, 2.4.1.-]
B4GALT2 (119052444): beta-1,4-galactosyltransferase 2 [K07967; EC 2.4.1.22, 2.4.1.90, 2.4.1.38, 2.4.1.-]
B4GALT3 (119052625): beta-1,4-galactosyltransferase 3 [K07968; EC 2.4.1.90, 2.4.1.38, 2.4.1.-]
B4GALT4 (119059204): beta-1,4-galactosyltransferase 4 [K07969; EC 2.4.1.90, 2.4.1.275, 2.4.1.-]
B3GNT7 (119054334): beta-1,3-N-acetylglucosaminyltransferase 7 [K09664; EC 2.4.1.-]
119048918: carbohydrate 6-sulfotransferase 6 [K09671; EC 2.8.2.-]
